One subsystem of 419474.10 (emmamglass/ProbioticsAndWomensHealth), a genome-scale metabolic model of Brucella haematophila: 18 reactions and 29 genes.
The model file names no subsystems; reactions are grouped by the subsystem or pathway that their identifiers have in BiGG, VMH, KEGG or MetaCyc, so a group may be only a fragment of its pathway.
Identifiers like och:CES85_3506 are KEGG genes, often of other species, which seem to stand in for this genome's matching genes.

reaction | equation | compartment | EC | gene rule | PMID
Indole Acetamide Hydrolase | Indole-3-acetamide + H2O => Indoleacetate + NH3 | cytosol | 3.5.1.4 | och:CES85_3506 or lagg:B0E33_10030 or mvq:MYVA_1393 or vei:Veis_0353 or oan:Oant_4246 or pdi:BDI_0038 or oan:Oant_3309 | -
Indole-3-acetaldehyde:NAD+ oxidoreductase | Indoleacetaldehyde + H2O + NAD <=> NADH + 2 H+ + Indoleacetate | cytosol | 1.2.1.3 | bxe:Bxe_A0172 or oan:Oant_3782 or ctt:CtCNB1_3907 or oan:Oant_1459 or tpro:Ga0080559_TMP4188 or oan:Oant_1286 | -
3-Indoleacetonitrile aminohydrolase | 3-Indoleacetonitrile + 2 H2O <=> NH3 + Indoleacetate | cytosol | 3.5.5.1 | pse:NH8B_1273 | -
2-Aminomuconate Aminohydrolase | o-Aminomuconate + H2O => 4-Oxalocrotonate + NH3 | cytosol | 3.5.99.5 | tmar:MARIT_1043 or sufl:FIL70_14010 or drg:H9K76_22890 or cbw:RR42_m1060 | -
2-Amino-3-carboxymuconate semialdehyde carboxy-lyase | 2-Amino-3-carboxymuconate semialdehyde + H+ => 2-Aminomuconate semialdehyde + CO2 | cytosol | 4.1.1.45 | boh:AKI39_19440 | -
3-Hydroxy-L-kynurenine hydrolase | 3-Hydroxy-L-kynurenine + H2O => L-Alanine + H+ + 3-Hydroxyanthranilate | cytosol | 3.7.1.3 | mesm:EJ066_10605 | -
Hydorogen-peroxide:hydrogen-peroxide oxidoreductase | 2 3-Hydroxyanthranilate + 4 O2 => 2 O2- + Cinnavalininate + 2 H2O2 + 2 H+ | cytosol | 1.11.1.21, 1.11.1.6 | rsa:RSal33209_0845 or oah:DR92_4484 or oan:Oant_4790 or ead:OV14_b0543 | -
Formylkynurenine hydrolase | N-Formylkynurenine + H2O => Formylanthranilate + L-Alanine + H+ | cytosol | 3.7.1.3 | mesm:EJ066_10605 | -
N-Formylanthranilate amidohydrolase | Formylanthranilate + H2O <=> Formate + H+ + Anthranilate | cytosol | 3.5.1.9 | oan:Oant_4004 or smu:SMU_1172c | -
Arylformamidase | H2O + N-Formylkynurenine <=> Formate + H+ + L-Kynurenine | cytosol | 3.5.1.9 | oan:Oant_4004 or smu:SMU_1172c | -
Aryl-formylamine amidohydrolase | 5-Hydroxy-N-formylkynurenine + H2O <=> 5-Hydroxykynurenine + Formate + H+ | cytosol | 3.5.1.9 | oan:Oant_4004 or smu:SMU_1172c | -
L-Kynurenine hydrolase | L-Kynurenine + H2O => L-Alanine + H+ + Anthranilate | cytosol | 3.7.1.3 | mesm:EJ066_10605 | -
2-Oxoadipate Dehydrogenase Complex | NAD + CoA + 2-Oxoadipate <=> NADH + CO2 + Glutaryl-CoA | cytosol | 1.2.4.2, 1.8.1.4, 2.3.1.61 | bms:BR1923 | -
Tryptamine:Oxygen Oxidoreductase(Deaminating) | Tryptamine + H2O + O2 => NH3 + H2O2 + Indoleacetaldehyde | cytosol | 1.4.3.22, 1.4.3.4, 1.4.3.6 | exm:U719_08310 or sme:SM_b21110 | -
Serotonin Oxidase | Serotonin + H2O + O2 => NH3 + H2O2 + 5-Hydroxyindoleacetaldehyde | cytosol | 1.4.3.4 | exm:U719_08310 or sme:SM_b21110 | -
5-Hydroxyindoleacetaldehyde:NAD+ oxidoreductase | 5-Hydroxyindoleacetaldehyde + H2O + NAD <=> 5-Hydroxyindoleacetate + NADH + 2 H+ | cytosol | 1.2.1.3 | bxe:Bxe_A0172 or oan:Oant_3782 or ctt:CtCNB1_3907 or oan:Oant_1459 or tpro:Ga0080559_TMP4188 or oan:Oant_1286 | -
3-Hydroxykynurenamine:Oxygen Oxidoreductase(Deaminating)(Flavin-Containing) | 3-Hydroxykynurenamine + O2 => Quinoline-4,8-diol + NH3 + H2O2 | cytosol | 1.4.3.4 | exm:U719_08310 or sme:SM_b21110 | -
5-Hydroxykynurenamine:Oxygen Oxidoreductase(Deaminating)(Flavin-Containing) | 5-Hydroxykynurenamine + O2 => Quinoline-4,6-diol + NH3 + H2O2 | cytosol | 1.4.3.4 | exm:U719_08310 or sme:SM_b21110 | -

Genes: och:CES85_3506, lagg:B0E33_10030, mvq:MYVA_1393, vei:Veis_0353, oan:Oant_4246, pdi:BDI_0038, oan:Oant_3309, rsa:RSal33209_0845, oah:DR92_4484, oan:Oant_4790, ead:OV14_b0543, bxe:Bxe_A0172, oan:Oant_3782, ctt:CtCNB1_3907, oan:Oant_1459, tpro:Ga0080559_TMP4188, oan:Oant_1286, tmar:MARIT_1043, sufl:FIL70_14010, drg:H9K76_22890, cbw:RR42_m1060, pse:NH8B_1273, boh:AKI39_19440, mesm:EJ066_10605, oan:Oant_4004, smu:SMU_1172c, bms:BR1923, exm:U719_08310, sme:SM_b21110

Subsystem: Tryptophan metabolism